Lipoprotein biosynthesis (signal peptide cleavage) in Trichlorobacter thiogenes

Class: Protein modification. Proteins placed by automatic annotation (unreviewed entries).

Other members. Genes: lspA (SAMN02745119_00979, A0A1T4LNK0)
